Glycolysis in Bordetella genomosp. 2

Class: Carbohydrate degradation. Proteins placed by automatic annotation (unreviewed entries).

Sub-pathway: D-glyceraldehyde 3-phosphate and glycerone phosphate from D-glucose
Step 2 of 4: glucose-6-phosphate isomerase (EC 5.3.1.9). Genes: pgi (CAL24_19395, A0A261VEA2)
  alpha-D-glucose 6-phosphate = beta-D-fructose 6-phosphate [RHEA:11816]
Step 4 of 4: fructose-bisphosphate aldolase (EC 4.1.2.13). Genes: CAL24_16945 (A0A261VHA7)
  beta-D-fructose 1,6-bisphosphate = D-glyceraldehyde 3-phosphate + dihydroxyacetone phosphate [RHEA:14729]

Sub-pathway: D-glyceraldehyde 3-phosphate from glycerone phosphate
Step 1 of 1: triose-phosphate isomerase (EC 5.3.1.1). Genes: tpiA (CAL24_05310, A0A261W0T1)
  D-glyceraldehyde 3-phosphate = dihydroxyacetone phosphate [RHEA:18585]

Sub-pathway: pyruvate from D-glyceraldehyde 3-phosphate
Step 2 of 5: phosphoglycerate kinase (EC 2.7.2.3). Genes: pgk (CAL24_17100, A0A261VIC0)
  (2R)-3-phosphoglycerate + ATP = (2R)-3-phospho-glyceroyl phosphate + ADP [RHEA:14801]
Step 3 of 5: phosphoglycerate mutase (2,3-diphosphoglycerate-dependent) (EC 5.4.2.11); phosphoglycerate mutase (2,3-diphosphoglycerate-independent) (EC 5.4.2.12). Genes: gpmA (CAL24_22130, A0A261V7I0)
  (2R)-2-phosphoglycerate = (2R)-3-phosphoglycerate [RHEA:15901]
Step 4 of 5: phosphopyruvate hydratase (EC 4.2.1.11). Genes: eno (CAL24_06305, A0A261W0H2)
  (2R)-2-phosphoglycerate = phosphoenolpyruvate + H2O [RHEA:10164]
Step 5 of 5: pyruvate kinase (EC 2.7.1.40). Genes: CAL24_03780 (A0A261W011)
  pyruvate + ATP = phosphoenolpyruvate + ADP + H(+) [RHEA:18157]
